TRNA-queuosine biosynthesis in Candidatus Uabimicrobium amorphum

Class: tRNA modification. Proteins placed by automatic annotation (unreviewed entries).

Member: preQ1 synthase (EC 1.7.1.13). Genes: queF (UABAM_04812, A0A5S9IRT6)
  7-aminomethyl-7-carbaguanine + 2 NADP(+) = 7-cyano-7-carbaguanine + 2 NADPH + 3 H(+) [RHEA:13409]
Member: tRNA-guanosine(34) preQ1 transglycosylase (EC 2.4.2.29). Genes: tgt (UABAM_03474, A0A5S9F4B2)
  7-aminomethyl-7-carbaguanine + guanosine(34) in tRNA = 7-aminomethyl-7-carbaguanosine(34) in tRNA + guanine [RHEA:24104]
Member: S-adenosylmethionine:tRNA ribosyltransferase-isomerase (EC 2.4.99.17). Genes: queA (UABAM_04075, A0A5S9IR97)
  7-aminomethyl-7-carbaguanosine(34) in tRNA + S-adenosyl-L-methionine = epoxyqueuosine(34) in tRNA + adenine + L-methionine + 2 H(+) [RHEA:32155]
Member: epoxyqueuosine reductase (EC 1.17.99.6). Genes: queG (UABAM_03140, A0A5S9IMV6)
  epoxyqueuosine(34) in tRNA + AH2 = queuosine(34) in tRNA + A + H2O [RHEA:32159]
